Organism: Fusarium ambrosium. Proteins placed by automatic annotation (unreviewed entries).

Other members. Genes: CDV31_016618 (A0A428S5H3), CDV31_005572 (A0A428UIK4)

Pathway: glycerol degradation via glycerol kinase pathway (polyol metabolism) in Fusarium ambrosium.
